Glycine biosynthesis in Anaerobacterium chartisolvens

Class: Amino-acid biosynthesis. Proteins placed by automatic annotation (unreviewed entries).

Sub-pathway: glycine from L-serine
Step 1 of 1: glycine hydroxymethyltransferase (EC 2.1.2.1). Genes: glyA (DFR58_10984, A0A369B8J1)
  (6R)-5,10-methylene-5,6,7,8-tetrahydrofolate + glycine + H2O = (6S)-5,6,7,8-tetrahydrofolate + L-serine [RHEA:15481]
